LPS O-antigen biosynthesis in Legionella drozanskii LLAP-1

Class: Bacterial outer membrane biogenesis. Proteins placed by automatic annotation (unreviewed entries).

Member: dTDP-4-dehydrorhamnose reductase (EC 1.1.1.133). Genes: rmlD (Ldro_2545, A0A0W0SQ89)
  dTDP-beta-L-rhamnose + NADP(+) = dTDP-4-dehydro-beta-L-rhamnose + NADPH + H(+) [RHEA:21796]
